# O-Antigen nucleotide sugar biosynthesis - Paenibacillus riograndensis
KEGG pathway pri00541
Organism: Paenibacillus riograndensis (Prokaryotes > Bacteria > Bacilli > Paenibacillus)
The steps and any description are KEGG's general ones. This genome's genes are matched to them by orthology.
Class: Metabolism > Glycan biosynthesis and metabolism

The O-antigen is a repetitive glycan polymer with a repeat unit of two to six sugar residues, and comprises the outermost and immunogenic domain of the lipopolysaccharide (map00540). Most of the sugar residues are derived from nucleotide sugars and the genes for their biosynthesis seem to be well conserved among Gram-negative bacterial species. They include UDP-sugars synthesized from Glc-1P via UDP-Glc or from GlcNAc-1P via UDP-GlcNAc, GDP-sugars synthesized from Fru-6P via GDP-Man, and dTDP-sugars and CDP-sugars synthesized from Glc-1P via dTDP-Glc and CDP-Glc, respectively. CMP-sugars are also synthesized from UDP-GlcNAc. The O-antigen nucleotide sugar biosynthesis genes often form gene clusters with glycosyltransferase genes and other processing genes such as for translocation and polymerization.

dTDP-L-Rha biosynthesis, Glc-1P => dTDP-L-Rha (module M00793, complete in this genome):
(1) D-Glucose 1-phosphate => dTDP-glucose. dTTP + D-Glucose 1-phosphate <=> Diphosphate + dTDP-glucose (R02328, EC 2.7.7.24). Catalysed by glucose-1-phosphate thymidylyltransferase: PRIO_6608, rmlA3 (PRIO_6205), PRIO_6671, rmlA1 (PRIO_5596).
(2) dTDP-glucose => dTDP-4-oxo-6-deoxy-D-glucose. dTDP-glucose <=> dTDP-4-oxo-6-deoxy-D-glucose + H2O (R06513, EC 4.2.1.46). Catalysed by dTDP-glucose 4,6-dehydratase: PRIO_6190.
(3) dTDP-4-oxo-6-deoxy-D-glucose <=> dTDP-4-dehydro-beta-L-rhamnose (R06514, EC 5.1.3.13). Catalysed by dTDP-4-dehydrorhamnose 3,5-epimerase: PRIO_6206.
(4) dTDP-4-dehydro-beta-L-rhamnose => dTDP-L-rhamnose. dTDP-L-rhamnose + NADP+ <=> dTDP-4-dehydro-beta-L-rhamnose + NADPH + H+ (R02777, EC 1.1.1.133). Catalysed by dTDP-4-dehydrorhamnose reductase: spsK (PRIO_6189), PRIO_5576.

Further reactions:
* UDP-N-acetyl-alpha-D-glucosamine => UDP-2-acetamido-2,6-dideoxy-beta-L-arabino-hexos-4-ulose. UDP-N-acetyl-alpha-D-glucosamine <=> UDP-2-acetamido-2,6-dideoxy-beta-L-arabino-hexos-4-ulose + H2O (R09697, EC 4.2.1.115). Catalysed by UDP-N-acetylglucosamine 4,6-dehydratase: pseB (PRIO_5577).
* UDP-glucose => UDP-glucuronate. UDP-glucose + H2O + 2 NAD+ <=> UDP-glucuronate + 2 NADH + 2 H+ (R00286, EC 1.1.1.22). Catalysed by UDPglucose 6-dehydrogenase: rkpK (PRIO_5459), tuaD (PRIO_1192).
* CDP-glucose => CDP-4-dehydro-6-deoxy-D-glucose. CDP-glucose <=> CDP-4-dehydro-6-deoxy-D-glucose + H2O (R02426, EC 4.2.1.45). Catalysed by CDP-glucose 4,6-dehydratase: yfnG (PRIO_3455).
* UDP-N-acetyl-alpha-D-glucosamine <=> UDP-N-acetyl-D-mannosamine (R00420, EC 5.1.3.14). Catalysed by UDP-N-acetylglucosamine 2-epimerase (non-hydrolysing): mnaA (PRIO_6323), PRIO_5578.
* D-Mannose 1-phosphate <=> GDP-mannose. GTP + D-Mannose 1-phosphate <=> Diphosphate + GDP-mannose (R00885, EC 2.7.7.13). Catalysed by mannose-1-phosphate guanylyltransferase: PRIO_2665, PRIO_1193.
* D-Glucose 1-phosphate <=> UDP-glucose. UTP + D-Glucose 1-phosphate <=> Diphosphate + UDP-glucose (R00289, EC 2.7.7.9). Catalysed by UTP--glucose-1-phosphate uridylyltransferase: gtaB3 (PRIO_6203), yngB (PRIO_0695), gtaB1 (PRIO_1181).
* N-Acetyl-alpha-D-glucosamine 1-phosphate => UDP-N-acetyl-alpha-D-glucosamine. UTP + N-Acetyl-alpha-D-glucosamine 1-phosphate <=> Diphosphate + UDP-N-acetyl-alpha-D-glucosamine (R00416, EC 2.7.7.23). Catalysed by bifunctional UDP-N-acetylglucosamine pyrophosphorylase / glucosamine-1-phosphate N-acetyltransferase: glmU (PRIO_0038).

Other genes on the map:
* galE (PRIO_2037): UDP-glucose 4-epimerase [K01784; EC 5.1.3.2]
* glf1 (PRIO_5452): UDP-galactopyranose mutase [K01854; EC 5.4.99.9]
* glf3 (PRIO_6261): UDP-galactopyranose mutase [K01854; EC 5.4.99.9]
* PRIO_5458: UDP-glucuronate 4-epimerase [K08679; EC 5.1.3.6]
* gmuF (PRIO_1568): putative mannose-6-phosphate isomerase GmuF [K01809; EC 5.3.1.8]

Compounds on the reference map, across all species:
UDP-glucose; UDP-N-acetyl-alpha-D-glucosamine; UDP-alpha-D-galactose; D-Fructose 6-phosphate; GDP-mannose; D-Glucose 1-phosphate; CMP-N-acetylneuraminate; UDP-glucuronate; UDP-N-acetyl-D-galactosamine; N-Acetylneuraminate; D-Mannose 6-phosphate; GDP-L-fucose; CDP-glucose; UDP-D-galacturonate; D-Mannose 1-phosphate; N-Acetyl-D-mannosamine; dTDP-4-dehydro-beta-L-rhamnose; dTDP-glucose; UDP-N-acetyl-D-mannosamine; CDP-4-dehydro-6-deoxy-D-glucose; GDP-4-dehydro-6-deoxy-D-mannose; CDP-abequose; UDP-L-iduronate; GDP-6-deoxy-D-talose; GDP-6-deoxy-D-mannose; dTDP-6-deoxy-beta-L-talose; dTDP-L-rhamnose; CDP-3,6-dideoxy-D-glucose; CDP-3,6-dideoxy-D-mannose; UDP-alpha-D-galactofuranose; dTDP-4-amino-4,6-dideoxy-D-glucose; CDP-4-dehydro-3,6-dideoxy-D-glucose; dTDP-4-amino-4,6-dideoxy-D-galactose; N-Acetyl-alpha-D-glucosamine 1-phosphate; UDP-N-acetyl-2-amino-2-deoxy-D-glucuronate; UDP-2-acetamido-4-dehydro-2,6-dideoxyglucose; UDP-2-acetamido-4-amino-2,4,6-trideoxy-alpha-D-glucose; dTDP-4-acetamido-4,6-dideoxy-D-glucose; UDP-N-acetyl-D-mannosaminouronate; dTDP-D-fucose; dTDP-4-oxo-6-deoxy-D-glucose; dTDP-3-oxo-6-deoxy-D-glucose; dTDP-3-amino-3,6-dideoxy-D-glucose; UDP-N-acetyl-D-galactosaminuronic acid; CDP-4-dehydro-3,6-dideoxy-D-glucose epimer; CDP-ascarylose; UDP-2,3-diacetamido-2,3-dideoxy-alpha-D-glucuronate; UDP-2,3-diacetamido-2,3-dideoxy-alpha-D-mannuronate; UDP-2-acetamido-2,6-dideoxy-beta-L-arabino-hexos-4-ulose; dTDP-3-amino-3,6-dideoxy-alpha-D-galactopyranose; dTDP-3-dehydro-6-deoxy-alpha-D-galactopyranose; UDP-4-amino-4,6-dideoxy-N-acetyl-beta-L-altrosamine; UDP-2,4-bis(acetamido)-2,4,6-trideoxy-beta-L-altropyranose; 2,4-Bis(acetamido)-2,4,6-trideoxy-beta-L-altropyranose; Pseudaminic acid; CMP-pseudaminic acid; dTDP-3-acetamido-3,6-dideoxy-alpha-D-galactopyranose; UDP-2-acetamido-3-amino-2,3-dideoxy-alpha-D-glucuronate; UDP-2-acetamido-2-deoxy-alpha-D-ribo-hex-3-uluronate; dTDP-4-acetamido-4,6-dideoxy-alpha-D-galactose; GDP-4-dehydro-3,6-dideoxy-alpha-D-mannose; GDP-beta-L-colitose; GDP-4-amino-4,6-dideoxy-alpha-D-mannose; GDP-4-acetamido-4,6-dideoxy-alpha-D-mannose; dTDP-alpha-D-fucofuranose; UDP-2-acetamido-2,6-dideoxy-beta-L-talose; UDP-2-acetamido-2,6-dideoxy-beta-L-lyxo-4-hexulose; UDP-N-acetyl-beta-L-fucosamine; UDP-2-acetamido-2-deoxy-alpha-D-galacturonamide; UDP-2,3-dideoxy-2-acetamido-3-acetamidino-alpha-D-mannuronic acid; UDP-2-acetamido-4-(D-alanylamino)-2,4,6-trideoxy-alpha-D-glucopyranose; UDP-2-acetamido-4-(D-alanylamino)-2,4,6-trideoxy-alpha-D-mannopyranose; 2-Acetamido-4-(D-alanylamino)-2,4,6-trideoxy-D-mannopyranose; 5-N-Acetyl-7-N-(D-alanyl)-legionaminic acid; CMP-5-N-acetyl-7-N-(D-alanyl)-legionaminic acid; UDP-2,4-diacetamido-2,4,6-trideoxy-beta-L-idose; UDP-2,4-diacetamido-2,4,6-trideoxy-beta-L-gulose; 2,4-Diacetamido-2,4,6-trideoxy-beta-L-gulose; 5,7-Diacetamido-3,5,7,9-tetradeoxy-L-glycero-D-galacto-non-2-ulosonic acid; CMP-5,7-diacetamido-3,5,7,9-tetradeoxy-L-glycero-D-galacto-non-2-ulosonic acid; dTDP-3-acetamido-3,6-dideoxy-alpha-D-glucose; UDP-2-acetamido-2,6-dideoxy-beta-L-mannose; UDP-2-acetamido-2,6-dideoxy-beta-L-glucose; UDP-2-acetamido-2,6-dideoxy-alpha-D-galactose; UDP-2-acetamido-2,6-dideoxy-alpha-D-glucose; UDP-2,6-dideoxy-2-acetamidino-beta-L-galactose; UDP-4-amino-4,6-dideoxy-N-acetyl-beta-L-idosamine; GDP-N-formyl-alpha-D-perosamine; UDP-2-acetamido-4-amino-2,4,6-trideoxy-D-galactose; UDP-2-acetamido-2-deoxy-L-altruronic acid

Modules complete in this genome:
* dTDP-L-Rha biosynthesis, Glc-1P => dTDP-L-Rha (M00793)

Related pathways:
* Amino sugar and nucleotide sugar metabolism
